Organism: Aquilegia oxysepala
Source: MapMan bin assignment (PLAZA 5.0)

Genes assigned to this bin (2):
- Aqoxy1G01824
- Aqoxy6G00646

MapMan bin: Solute transport > channels > CorA family > metal cation transporter (CorA)
Identifier: 24.3.3.2
Parent bin: Solute transport > channels > CorA family
